# Coenzyme metabolism > FMN/FAD biosynthesis > pyrimidine deaminase (PyrD)

Organism: Zoysia japonica ssp. nagirizaki
Source: MapMan bin assignment (PLAZA 5.0)

Genes assigned to this bin (1):
- Zjn_sc00003.1.g14670.1.sm.mkhc

Identifier: 7.10.4
Parent bin: Coenzyme metabolism > FMN/FAD biosynthesis
